# Clavibacter nebraskensis SL1

Carbohydrate-active enzymes of this genome, by CAZy family (locus or protein name [GenBank protein]).
Taxonomy ID: 31963
Lineage: cellular organisms; Bacteria; Bacillati; Actinomycetota; Actinomycetes; Micrococcales; Microbacteriaceae; Clavibacter
Glycoside Hydrolases (GH) in 46 proteins; GlycosylTransferases (GT) in 49 proteins; Polysaccharide Lyases (PL) in 2 proteins; Carbohydrate Esterases (CE) in 6 proteins; Carbohydrate-Binding Modules (CBM) in 8 proteins

GH1
  LIX21_000831 [UQB08574.1]
  LIX21_002217 [UQB07214.1]
GH2
  LIX21_000324 [UQB08133.1]
  LIX21_002073 [UQB07076.1]
  LIX21_000128 [UQB07959.1]
GH3
  LIX21_000898 [UQB08632.1]
  LIX21_000992 [UQB08720.1]
  LIX21_000258 [UQB09154.1]
GH4
  LIX21_000317 [UQB08127.1]
GH5+CBM2
  LIX21_002384 [UQB09295.1]
GH10
  LIX21_000777 [UQB08526.1]
  LIX21_001646 [UQB06684.1]
GH13
  LIX21_001687 (TreS) [UQB06722.1]
  LIX21_001394 (TreY) [UQB09074.1]
  LIX21_001358 [UQB09242.1]
  LIX21_002345 (TreS) [UQB07327.1]
  LIX21_001393 (TreZ) [UQB09073.1]
  LIX21_002476 [UQB07444.1]
  LIX21_002750 [UQB07684.1]
  LIX21_000483 [UQB08266.1]
GH15
  LIX21_001025 [UQB08748.1]
  LIX21_000782 [UQB08531.1]
GH18
  LIX21_000083 [UQB09141.1]
GH26
  LIX21_002645 [UQB07598.1]
  LIX21_002221 (OpgC) [UQB07218.1]
  LIX21_002646 [UQB07599.1]
GH28
  LIX21_002828 [UQB07752.1]
GH32
  LIX21_000366 (fragment) [UQB08164.1]
  LIX21_000566 [UQB08339.1]
  LIX21_000371 [UQB08168.1]
  LIX21_000365 [UQB08163.1]
GH35
  LIX21_002654 [UQB07606.1]
GH36
  LIX21_000284 [UQB08098.1]
GH38
  LIX21_001216 [UQB08912.1]
  LIX21_000316 [UQB08126.1]
GH51
  LIX21_000273 [UQB08088.1]
GH68
  LIX21_000567 [UQB08340.1]
GH114
  LIX21_000416 [UQB08209.1]
GH127
  LIX21_000740 [UQB08491.1]
GHnc
  LIX21_000304 [UQB08115.1]
GT1
  LIX21_000442 [UQB08233.1]
  LIX21_000362 [UQB08161.1]
  LIX21_000278 [UQB08093.1]
  LIX21_000162 [UQB07992.1]
GT2
  LIX21_000970 [UQB08699.1]
  LIX21_002224 [UQB07220.1]
  LIX21_000966 [UQB08695.1]
  LIX21_001307 [UQB08997.1]
  LIX21_002822 [UQB07746.1]
  LIX21_001235 [UQB08930.1]
  LIX21_002041 [UQB07045.1]
  LIX21_002263 [UQB07254.1]
  LIX21_000969 [UQB08698.1]
  LIX21_000972 [UQB08701.1]
  LIX21_001576 [UQB06618.1]
  LIX21_002288 [UQB07275.1]
  LIX21_000981 [UQB08710.1]
  LIX21_000967 [UQB08696.1]
GT2+GT2
  LIX21_000774 [UQB08524.1]
GT4
  LIX21_002914 [UQB07828.1]
  LIX21_000957 [UQB08686.1]
  LIX21_001566 [UQB06610.1]
  LIX21_000655 [UQB08422.1]
  LIX21_001691 (GlgA) [UQB06726.1]
  LIX21_000765 [UQB08515.1]
  LIX21_000924 [UQB08655.1]
  LIX21_000656 [UQB08423.1]
  LIX21_000441 [UQB08232.1]
  LIX21_001685 [UQB06720.1]
  LIX21_002642 [UQB07595.1]
  LIX21_001571 [UQB06613.1]
  LIX21_000767 [UQB08517.1]
GT9
  LIX21_002640 [UQB07593.1]
  LIX21_002631 [UQB07584.1]
  LIX21_002648 [UQB07600.1]
GT20
  LIX21_001038 [UQB08759.1]
GT28
  LIX21_001835 (MurG) [UQB06861.1]
GT35
  LIX21_001359 (GlgP) [UQB09043.1]
GT39
  LIX21_002348 [UQB07330.1]
GT51
  LIX21_000869 [UQB08607.1]
  LIX21_000865 [UQB08604.1]
GT94
  LIX21_000775 [UQB08525.1]
GT119
  LIX21_001836 (FtsW) [UQB06862.1]
  LIX21_000021 [UQB07867.1]
GTnc
  LIX21_000497 [UQB08277.1]
  LIX21_002641 [UQB07594.1]
  LIX21_000692 [UQB08450.1]
  LIX21_001574 [UQB06616.1]
  LIX21_001237 [UQB08932.1]
PL1
  LIX21_002649 [UQB07601.1]
PLnc
  LIX21_000762 [UQB08513.1]
CE7
  LIX21_000166 [UQB07996.1]
CE8+CE8
  LIX21_000245 [UQB08066.1]
CE8+CE8+CE8
  LIX21_000246 [UQB08067.1]
CE9
  LIX21_002095 (NagA) [UQB07098.1]
CE14
  LIX21_002139 [UQB07140.1]
  LIX21_002210 (McA) [UQB07207.1]
CBM22+GH10
  LIX21_001647 [UQB06685.1]
CBM48+GH13
  LIX21_000707 (GlgX) [UQB08462.1]
  LIX21_001361 [UQB09045.1]
  LIX21_001357 (GlgB) [UQB09042.1]
  LIX21_001395 (GlgX) [UQB09075.1]
CBM50+CBM50+CBM50+GH184
  LIX21_001848 [UQB06874.1]
CBM63
  LIX21_001448 (fragment) [UQB09123.1]